Retinol metabolism - Pongo pygmaeus (Bornean orangutan)
KEGG pathway ppyg00830
Organism: Pongo pygmaeus (Bornean orangutan) (Eukaryotes > Animals > Mammals > Primates)
Derived from the reference map by orthology, which does not show that the pathway is active here.
Class: Metabolism > Metabolism of cofactors and vitamins

Reactions
  beta-Carotene => Retinal. beta-Carotene + Oxygen <=> 2 Retinal (R00032, EC 1.13.11.63). Catalysed by beta-carotene 15,15'-dioxygenase: BCO1 (129015542).
  Retinal => Retinoate. Retinal + NAD+ + H2O <=> Retinoate + NADH + H+ (R02123, EC 1.2.1.36). Catalysed by retinal dehydrogenase: ALDH1A3 (129013572), ALDH1A2 (129013585), ALDH1A1 (129044212).
  Retinoate => all-trans-Retinoyl-beta-glucuronide. Retinoate + UDP-glucuronate <=> all-trans-Retinoyl-beta-glucuronide + UDP (R02902, EC 2.4.1.17). Catalysed by glucuronosyltransferase: 129031206, 129031627, 129032058, 134739304, 134739315, UGT2B4 (134739318), 134739319, UGT2B17 (134739427), 134739428, 134739429, 134739430, 134739431, 134739432, 134739433.
  Retinoate => all-trans-18-Hydroxyretinoic acid. Retinoate + [Reduced NADPH---hemoprotein reductase] + Oxygen <=> all-trans-18-Hydroxyretinoic acid + [Oxidized NADPH---hemoprotein reductase] + H2O (R08390, EC 1.14.14.1, 1.14.14.-). Catalysed by cytochrome P450 family 1 subfamily A1: CYP1A1 (129014419); cytochrome P450 family 2 subfamily C: 129006201; cytochrome P450 family 26 subfamily A: CYP26A1 (129045304); cytochrome P450 family 26 subfamily B: CYP26B1 (129026320); cytochrome P450 family 26 subfamily C: CYP26C1 (129045303); cytochrome P450 family 2 subfamily A6: 129019418; cytochrome P450 family 3 subfamily A4: CYP3A4 (129041698); cytochrome P450 family 3 subfamily A5: CYP3A5 (129041703); cytochrome P450 family 3 subfamily A7: 129041699, 129041702; cytochrome P450 family 2 subfamily B6: 129020761, 129020845; cytochrome P450 family 2 subfamily C8: 129006200; cytochrome P450 family 2 subfamily C9: 129006530.
  Retinoate => all-trans-5,6-Epoxyretinoic acid. Retinoate + NADPH + H+ + Oxygen <=> all-trans-5,6-Epoxyretinoic acid + NADP+ + H2O (R08391, EC 1.14.14.1, 1.14.14.-). Catalysed by cytochrome P450 family 2 subfamily S1: CYP2S1 (129021007); cytochrome P450 family 2 subfamily A6: 129019418; cytochrome P450 family 3 subfamily A4: CYP3A4; cytochrome P450 family 3 subfamily A5: CYP3A5; cytochrome P450 family 2 subfamily B6: 129020761, 129020845.
  Retinoate => all-trans-4-Hydroxyretinoic acid. Retinoate + [Reduced NADPH---hemoprotein reductase] + Oxygen <=> all-trans-4-Hydroxyretinoic acid + [Oxidized NADPH---hemoprotein reductase] + H2O (R08392, EC 1.14.14.1, 1.14.14.-). Catalysed by cytochrome P450 family 1 subfamily A1: CYP1A1; cytochrome P450 family 1 subfamily A2: CYP1A2 (129014441); cytochrome P450 family 2 subfamily C: 129006201; cytochrome P450 family 2 subfamily S1: CYP2S1; cytochrome P450 family 2 subfamily W1: CYP2W1 (129040201); cytochrome P450 family 26 subfamily A: CYP26A1; cytochrome P450 family 26 subfamily B: CYP26B1; cytochrome P450 family 26 subfamily C: CYP26C1; cytochrome P450 family 2 subfamily A6: 129019418; cytochrome P450 family 3 subfamily A4: CYP3A4; cytochrome P450 family 3 subfamily A5: CYP3A5; cytochrome P450 family 3 subfamily A7: 129041699, 129041702; cytochrome P450 family 2 subfamily B6: 129020761, 129020845; cytochrome P450 family 2 subfamily C8: 129006200; cytochrome P450 family 2 subfamily C9: 129006530.
  Retinal => Retinoate. Retinal + Oxygen + H2O <=> Retinoate + Hydrogen peroxide (R02125, EC 1.2.3.1). Catalysed by aldehyde oxidase: 129031070, 129031072, 129031073.
  11-cis-Retinal <=> 11-cis-Retinol. 11-cis-Retinol + NAD+ <=> 11-cis-Retinal + NADH + H+ (R03048, EC 1.1.1.315, 1.1.1.-). Catalysed by 11-cis-retinol dehydrogenase / 3alpha-hydroxysteroid dehydrogenase: RDH5 (129009292); retinol dehydrogenase 10: RDH10 (129042326).
  11-cis-Retinol => 11-cis-Retinyl palmitate. Palmitoyl-CoA + 11-cis-Retinol <=> CoA + 11-cis-Retinyl palmitate (R08381, EC 2.3.1.76). Catalysed by diacylglycerol O-acyltransferase 1: DGAT1 (129042948).
  11-cis-Retinol => 11-cis-Retinyl palmitate. Palmitoylphosphatidylcholine + 11-cis-Retinol <=> 11-cis-Retinyl palmitate + 2-Acyl-sn-glycero-3-phosphocholine (R08389, EC 2.3.1.135). Catalysed by phosphatidylcholine-retinol O-acyltransferase: LRAT (129035151).
  11-cis-Retinal <=> 11-cis-Retinol. 11-cis-Retinol + NADP+ <=> 11-cis-Retinal + NADPH + H+ (R08380, EC 1.1.1.-). Catalysed by retinol dehydrogenase 10: RDH10; retinol dehydrogenase 11: RDH11 (129012208).
  9-cis-Retinol <=> 9-cis-Retinal. 9-cis-Retinol + NAD+ <=> 9-cis-Retinal + NADH + H+ (R08382, EC 1.1.1.315). Catalysed by 11-cis-retinol dehydrogenase / 3alpha-hydroxysteroid dehydrogenase: RDH5.
  9-cis-Retinal => 9-cis-Retinoic acid. 9-cis-Retinal + Oxygen + H2O <=> 9-cis-Retinoic acid + Hydrogen peroxide (R08384, EC 1.2.3.1). Catalysed by aldehyde oxidase: 129031070, 129031072, 129031073.
  9-cis-Retinal => 9-cis-Retinoic acid. 9-cis-Retinal + NAD+ + H2O <=> 9-cis-Retinoic acid + NADH + H+ (R08385, EC 1.2.1.36). Catalysed by retinal dehydrogenase: ALDH1A3, ALDH1A2, ALDH1A1.
  9-cis-Retinol <=> 9-cis-Retinal. 9-cis-Retinol + NADP+ <=> 9-cis-Retinal + NADPH + H+ (R08383, EC 1.1.1.-). Catalysed by dehydrogenase/reductase SDR family member 4: 129012836; retinol dehydrogenase 11: RDH11; retinol dehydrogenase 12: RDH12 (129012774).
  Retinol <=> Retinal. Retinol + NAD+ <=> Retinal + NADH + H+ (R02124, EC 1.1.1.1, 1.1.1.105). Catalysed by S-(hydroxymethyl)glutathione dehydrogenase / alcohol dehydrogenase: ADH5 (129035180), 129037903; retinol dehydrogenase 16: 129009666; 17beta-estradiol 17-dehydrogenase / all-trans-retinol dehydrogenase (NAD+) / 3alpha(17beta)-hydroxysteroid dehydrogenase (NAD+): HSD17B6 (129010009); alcohol dehydrogenase 1/7: ADH1B (129035182), 129035183, 129035185, ADH7 (129035190); alcohol dehydrogenase 6: ADH6 (129035186); alcohol dehydrogenase 4: ADH4 (129035181); all-trans-retinol dehydrogenase (NAD+): SDR16C5 (129043059); dehydrogenase/reductase SDR family member 7C: DHRS7C (129018014).
  Retinol => Retinyl ester. Acyl-CoA + Retinol <=> CoA + Retinyl ester (R02366, EC 2.3.1.76). Catalysed by diacylglycerol O-acyltransferase 1: DGAT1; diacylglycerol O-acyltransferase 2-like protein 4: AWAT2 (129024689).
  Retinyl ester => Retinol. Retinyl palmitate + H2O <=> Retinol + Hexadecanoic acid (R02368, EC 3.1.1.-). Catalysed by patatin-like phospholipase domain-containing protein 4: PNPLA4 (129024422).
  Retinol <=> Retinyl palmitate. Palmitoyl-CoA + Retinol <=> CoA + Retinyl palmitate (R02367, EC 2.3.1.76). Catalysed by diacylglycerol O-acyltransferase 1: DGAT1; diacylglycerol O-acyltransferase 2-like protein 4: AWAT2.
  Retinol => all-trans-13,14-Dihydroretinol. all-trans-13,14-Dihydroretinol + Acceptor <=> Retinol + Reduced acceptor (R07163, EC 1.3.99.23). Catalysed by all-trans-retinol 13,14-reductase: RETSAT (129030260).
  Retinol <=> Retinal. Retinol + NADP+ <=> Retinal + NADPH + H+ (R08379, EC 1.1.1.300, 1.1.1.-). Catalysed by short-chain dehydrogenase/reductase 3: DHRS3 (129007548); dehydrogenase/reductase SDR family member 4: 129012836; retinol dehydrogenase 8: RDH8 (129019326); retinol dehydrogenase 10: RDH10; retinol dehydrogenase 11: RDH11; retinol dehydrogenase 12: RDH12; retinol dehydrogenase 13: RDH13 (129020040).
  Retinol => Retinyl ester. Phosphatidylcholine + Retinol <=> 2-Acyl-sn-glycero-3-phosphocholine + Retinyl ester (R08387, EC 2.3.1.135). Catalysed by phosphatidylcholine-retinol O-acyltransferase: LRAT.
  Retinyl ester => 11-cis-Retinol. Retinyl ester + H2O <=> 11-cis-Retinol + Fatty acid (R08388, EC 3.1.1.64). Catalysed by retinoid isomerohydrolase / lutein isomerase: RPE65 (129040563).
  Retinol => all-trans-3,4-Didehydroretinol. Retinol + 2 Reduced adrenal ferredoxin + 2 H+ + Oxygen <=> all-trans-3,4-Didehydroretinol + 2 Oxidized adrenal ferredoxin + 2 H2O (R11952, EC 1.14.19.53). Catalysed by all-trans-retinol 3,4-desaturase: CYP27C1 (129031193).
